Organism: Cucumis sativus
Source: CucumberCyc enzyme list, placed on PMN pathways by enzyme name (computationally predicted pathway/genome database)

Reactions in order:
1. L-glutamine + H2O => L-glutamate + ammonia + H+ (EC 3.5.1.38, 3.5.1.2)
   enzyme: glutaminase, encoded by Cucsa.303210, Cucsa.117260, Cucsa.118170, Cucsa.205180, Cucsa.049070, Cucsa.217330, Cucsa.056030, Cucsa.334290, Cucsa.337800, Cucsa.240220, Cucsa.139260, Cucsa.139320, Cucsa.076280, Cucsa.381770, Cucsa.381780, Cucsa.383270, Cucsa.007340, Cucsa.359110, Cucsa.169090, Cucsa.176360, Cucsa.185270, Cucsa.104380, Cucsa.284470, Cucsa.040650, Cucsa.041520

Genes (25): Cucsa.303210, Cucsa.117260, Cucsa.118170, Cucsa.205180, Cucsa.049070, Cucsa.217330, Cucsa.056030, Cucsa.334290, Cucsa.337800, Cucsa.240220, Cucsa.139260, Cucsa.139320, Cucsa.076280, Cucsa.381770, Cucsa.381780, Cucsa.383270, Cucsa.007340, Cucsa.359110, Cucsa.169090, Cucsa.176360, Cucsa.185270, Cucsa.104380, Cucsa.284470, Cucsa.040650, Cucsa.041520

This is the pathway L-glutamine degradation I

Identifier: GLUTAMINDEG-PWY
Pathway class: L-glutamine Degradation
Linked pathways: L-glutamate -> L-glutamate degradation II
Evidence in the reference record: experimental

Summary (from the reference record of this pathway):
General Background

L-glutamine is the amino group donor for many cellular biosynthetic reactions and serves as a storage reservoir of ammonia, playing an important role in nitrogen metabolism. In eukaryotes, L-glutamine is converted to L-glutamate by glutaminase, the enzyme responsible for L-glutamine catabolism. In plants, bacteria, and archaea, L-glutamine can also be converted to L-glutamate by the reversible glutamate synthase reaction, also known as GOGAT for glutamine: α-oxoglutarate aminotransferase (see pathway glutamine degradation II). [Voet04, Gottschalk86]

About This Pathway

Wild-type Escherichia coli K-12 grows only poorly on L-glutamine as the sole source of carbon, although mutants that gain the ability to utilize L-glutamine can be isolated easily [PMID 6115851]. In contrast, L-glutamine supports rapid growth as the sole source of nitrogen, although growth is biphasic with a transition in mid-log phase [PMID 12218022]. No mutants unable to utilize L-glutamine as the sole source of nitrogen have been identified.

Two enzymes able to degrade L-glutamine, glutaminase and glutaminase B, were purified from Escherichia coli B; no mutants were identified at the time, and thus the identity of the genes encoding them has not been established. Recently, two genes encoding glutaminases with properties resembling those of glutaminase A and B have been identified in Escherichia coli K-12 [PMID 18459799]. Reviewed in Reitzer, L., Catabolism of Amino Acids and Related Compounds, Module 3.4.7 [ECOSAL].
